One subsystem of AGORA2 Bacteroides thetaiotaomicron ERR2221264, a genome-scale metabolic model of Bacteroides thetaiotaomicron ERR2221264, version 2.01: 9 reactions and 16 genes.

1. glutamate racemase, EC 5.1.1.3
   D-Glutamate <-> L-glutamate  (cytosol)
   Genes: ERR2221264.contigs.RAST.CDS.1353

2. Glutamine Synthetase, EC 6.3.1.2
   ATP + L-glutamate + Ammonium -> ADP + L-glutamine + proton + hydrogenphosphate  (cytosol)
   Genes: (ERR2221264.contigs.RAST.CDS.2257 or ERR2221264.contigs.RAST.CDS.4210) or ERR2221264.contigs.RAST.CDS.685

3. glutaminase, EC 1.4.1.13, 1.4.7.1, 3.5.1.2, 3.5.1.38, 4.3.3.6, 6.3.4.2, 6.3.5.2, 6.3.5.4, 6.3.5.5
   L-glutamine + Water -> L-glutamate + Ammonium  (cytosol)
   Genes: (ERR2221264.contigs.RAST.CDS.5311 or ERR2221264.contigs.RAST.CDS.1139) or ERR2221264.contigs.RAST.CDS.3031

4. Glutamate Decarboxylase, EC 4.1.1.15
   L-glutamate + proton -> 4-Aminobutanoate + Carbon dioxide  (cytosol)
   Genes: ERR2221264.contigs.RAST.CDS.1140

5. glutamate dehydrogenase (NAD), EC 1.4.1.4
   L-glutamate + Water + Nicotinamide adenine dinucleotide -> 2-Oxoglutarate + proton + Nicotinamide adenine dinucleotide - reduced + Ammonium  (cytosol)
   Genes: ERR2221264.contigs.RAST.CDS.1696 or ERR2221264.contigs.RAST.CDS.1692

6. glutamate dehydrogenase (NADP), EC 1.4.1.4
   L-glutamate + Water + Nicotinamide adenine dinucleotide phosphate <-> 2-Oxoglutarate + proton + Nicotinamide adenine dinucleotide phosphate - reduced + Ammonium  (cytosol)
   Genes: ERR2221264.contigs.RAST.CDS.1696

7. L-Glutamate:NADP+ oxidoreductase (transaminating), EC 1.4.1.13
   2 L-glutamate + Nicotinamide adenine dinucleotide phosphate <-> 2-Oxoglutarate + L-glutamine + proton + Nicotinamide adenine dinucleotide phosphate - reduced  (cytosol)
   Genes: (ERR2221264.contigs.RAST.CDS.1271 or ERR2221264.contigs.RAST.CDS.2700 or ERR2221264.contigs.RAST.CDS.2267 or ERR2221264.contigs.RAST.CDS.2298) and ERR2221264.contigs.RAST.CDS.2266

8. 1-pyrroline-5-carboxylate dehydrogenase, EC 1.5.1.12
   1-Pyrroline-5-carboxylate + 2 Water + Nicotinamide adenine dinucleotide -> L-glutamate + proton + Nicotinamide adenine dinucleotide - reduced  (cytosol)
   Genes: ERR2221264.contigs.RAST.CDS.4377

9. 1-pyrroline-5-carboxylate dehydrogenase, EC 1.5.1.12
   L-Glutamate 5-semialdehyde + Water + Nicotinamide adenine dinucleotide -> L-glutamate + 2 proton + Nicotinamide adenine dinucleotide - reduced  (cytosol)
   Genes: ERR2221264.contigs.RAST.CDS.4377

Genes: ERR2221264.contigs.RAST.CDS.2257, ERR2221264.contigs.RAST.CDS.4210, ERR2221264.contigs.RAST.CDS.685, ERR2221264.contigs.RAST.CDS.1140, ERR2221264.contigs.RAST.CDS.1696, ERR2221264.contigs.RAST.CDS.1692, ERR2221264.contigs.RAST.CDS.5311, ERR2221264.contigs.RAST.CDS.1139, ERR2221264.contigs.RAST.CDS.3031, ERR2221264.contigs.RAST.CDS.1271, ERR2221264.contigs.RAST.CDS.2700, ERR2221264.contigs.RAST.CDS.2267, ERR2221264.contigs.RAST.CDS.2298, ERR2221264.contigs.RAST.CDS.2266, ERR2221264.contigs.RAST.CDS.1353, ERR2221264.contigs.RAST.CDS.4377

Subsystem: Glutamate metabolism